Phenazine biosynthesis - Enterobacter soli
KEGG pathway eas00405
Organism: Enterobacter soli (Prokaryotes > Bacteria > Enterobacteria > Enterobacter)
Projected from a reference pathway through KEGG orthologs, so not all of it need apply to this organism.
Class: Metabolism > Biosynthesis of other secondary metabolites

[Reactions]
(5S,6S)-6-Amino-5-hydroxycyclohexa-1,3-diene-1-carboxylate <=> (1R,6S)-6-Amino-5-oxocyclohex-2-ene-1-carboxylate (R09707, EC 5.3.3.17). Catalysed by trans-2,3-dihydro-3-hydroxyanthranilate isomerase: Entas_2255.
Chorismate => Anthranilate. Chorismate + L-Glutamine <=> Anthranilate + Pyruvate + L-Glutamate (R00986, EC 4.1.3.27). Catalysed by anthranilate synthase component I: Entas_2375.

[Compounds on the reference map, across all species]
Anthranilate; Chorismate; Pyocyanine; Octanoyl-CoA; Anthraniloyl-CoA; 2-Heptyl-3-hydroxy-quinolone; Phenazine-1,6-dicarboxylic acid; 2-Amino-2-deoxyisochorismate; (5S,6S)-6-Amino-5-hydroxycyclohexa-1,3-diene-1-carboxylate; (1R,6S)-6-Amino-5-oxocyclohex-2-ene-1-carboxylate; 2-Heptyl-4(1H)-quinolone; 5,10-Dihydrophenazine-1-carboxylate; 9-(Dimethylallyl)-5,10-dihydrophenazine-1-carboxylate; 5-Methylphenazine-1-carboxylate; (1R,6R)-1,4,5,5a,6,9-Hexahydrophenazine-1,6-dicarboxylate; (1R,10aS)-1,4,10,10a-Tetrahydrophenazine-1,6-dicarboxylate; (5aS)-5,5a-Dihydrophenazine-1,6-dicarboxylate; (1R,10aS)-1,4,10,10a-Tetrahydrophenazine-1-carboxylate; (10aS)-10,10a-Dihydrophenazine-1-carboxylate; (1R)-1,4,5,10-Tetrahydrophenazine-1-carboxylate; Phenazine-1-carboxylate; (2-Aminobenzoyl)acetyl-CoA; (2-Aminobenzoyl)acetate; (1R,5aS,6R)-4a-Hydroxy-1,4,4a,5,5a,6,9,10a-octahydrophenazine-1,6-dicarboxylate; 5,10-Dihydrophenazine-1,6-dicarboxylate; 5,10-Dihydrophenazine; Phenazine; 1-Hydroxyphenazine; S-Anthraniloyl-L-cysteinyl-protein; S-Octanoyl-L-cysteinyl-protein; 1-(2-Aminophenyl)decane-1,3-dione

[Related pathways]
Phenylalanine, tyrosine and tryptophan biosynthesis
